Organism: Mus musculus (translated from human by orthology)
Evidence: text mining, prediction, high-throughput screens or automatic expansion of pathway diagrams; not curated as such by hand

Text-mined or predicted regulation:
Transcription factors without a cited paper, each regulates transcription of [this gene product]: Ctcf, Egr1, Foxa1, Tal1, Tfap2c [PAZAR, DoRothEA confidence D]; Stat1 [ARACNe-GTEx, PAZAR, DoRothEA confidence D]

Target: Anxa7
Identifier: Q07076
Protein name: Annexin A7